Protein lipoylation via exogenous pathway in Ptilorrhoa leucosticta

Class: Protein modification. Proteins placed by automatic annotation (unreviewed entries).

Sub-pathway: protein N(6)-(lipoyl)lysine from lipoate
Step 2 of 2: lipoyl amidotransferase (EC 2.3.1.200). Genes: Lipt1 (PTILEU_R10349, A0A7K8LR54)
  N(6)-[(R)-lipoyl]-L-lysyl-[glycine-cleavage complex H protein] + L-lysyl-[lipoyl-carrier protein] = L-lysyl-[glycine-cleavage complex H protein] + N(6)-[(R)-lipoyl]-L-lysyl-[lipoyl-carrier protein] [RHEA:16413]
  (R)-lipoyl-5'-AMP + L-lysyl-[lipoyl-carrier protein] = N(6)-[(R)-lipoyl]-L-lysyl-[lipoyl-carrier protein] + AMP + 2 H(+) [RHEA:20473]
